AGORA2 Corynebacterium aurimucosum ATCC 700975, a genome-scale metabolic model of Corynebacterium aurimucosum ATCC 700975: subsystems with one or two reactions

Aminobenzoate degradation
1. 4-Nitrophenyl phosphate phosphohydrolase (4NTPPH2), EC 3.1.3.1, 3.1.3.2, 3.1.3.41
   4-nitrophenyl phosphate(2-) + H2O → H+ + phosphate + 4-Hydroxynitrobenzene, p-Nitrophenol  (cytosol)
   Genes: g.2212.peg.770

Glutathione metabolism
1. Alanyl Aminopeptidase (Cys-Gly) (AMPTASECG), EC 3.4.11.1, 3.4.11.2, 3.4.11.23, 3.4.13.-, 3.4.13.18
   L-cysteinylglycine + H2O → L-cysteine + Glycine  (cytosol)
   Genes: (g.2212.peg.684 or g.2212.peg.1326) or g.2212.peg.957 or g.2212.peg.595 or (g.2212.peg.1422 or g.2212.peg.1687)

Biotin metabolism
1. biotin-carboxyl-carrier-protein:carbon-dioxide ligase (ADP-forming) (BTNCLi)
   Holocarboxylase (biotin covalent bound to Lys residue of apoC) + ATP + Bicarbonate → ADP + Carboxybiotin-carboxyl-carrier protein + H+ + phosphate  (cytosol)
   Genes: (g.2212.peg.2468 or g.2212.peg.2329) and (g.2212.peg.2468 or g.2212.peg.2329) and unknown genes
2. Biotin synthase (BTS4), EC 2.8.1.6
   S-Adenosyl-L-methionine + Dethiobiotin + Sulfur → Biotin + 5-Deoxyadenosine + H+ + L-methionine  (cytosol)
   Genes: 548476.7.763.peg

Oxidative phosphorylation
1. Cytochrome Cbb3 oxidase (Ubiquinol) (CCOuq), EC 1.10.3.10
   4 H+ [cytosol] + 0.5 O2 [cytosol] + Ubiquinol-8 [cytosol] → H2O [cytosol] + 4 H+ [extracellular space] + Ubiquinone-8 [cytosol]
   Genes: 548476.7.2085_7.peg or 548476.7.2086_8.peg or 548476.7.2087_5.peg or 548476.7.2480_6.peg
2. Inorganic Diphosphatase (PPA), EC 3.6.1.1
   H2O + Diphosphate → H+ + 2 phosphate  (cytosol)
   Genes: g.2212.peg.1304

Drug metabolism
1. Cytidine Deaminase (Gemcitabine) (DFDCYTDD)
   Gemcitabine + H2O + H+ → 2,2-Difluorodeoxyuridine + Ammonium  (cytosol)
   Genes: 548476.7.2276.peg

Nucleotide sugar metabolism
1. Glucose-1-Phosphate Thymidylyltransferase (G1PTT), EC 2.7.7.24
   dTTP + D-Glucose 1-phosphate + H+ → dTDP-glucose(2-) + Diphosphate  (cytosol)
   Genes: g.2212.peg.1915
2. DTDPglucose 4, 6-Dehydratase (TDPGDH), EC 4.2.1.46
   dTDP-glucose(2-) → dTDP-4-dehydro-6-deoxy-alpha-D-glucose(2-) + H2O  (cytosol)
   Genes: g.2212.peg.1972

tRNA Charging
1. glutamyl-tRNA reductase (GLUTRR), EC 1.2.1.70
   L-Glutamyl-tRNA(Glu) + H+ + NADPH → L-Glutamate 1-semialdehyde + NADP+ + tRNA (Glu)  (cytosol)
   Genes: g.2212.peg.1626
2. Glutamyl-tRNA synthetase (GLUTRS), EC 6.1.1.17
   ATP + L-glutamate + tRNA (Glu) → AMP + L-Glutamyl-tRNA(Glu) + Diphosphate  (cytosol)
   Genes: g.2212.peg.682

Tetrahydrobiopterin metabolism
1. GTP Cyclohydrolase I (GTPCI), EC 3.5.4.16
   GTP + H2O → 7,8-dihydroneopterin 3-triphosphate(4-) + Formate + H+  (cytosol)
   Genes: 548476.7.1053_1.peg

Miscellaneous
1. Carboxylic Acid Dissociation (H2CO3D), EC 4.2.1.1
   CO2 + H2O ⇌ H+ + Bicarbonate  (cytosol)
   Genes: g.2212.peg.1885
2. Peroxidase (Multiple Substrates) (PRDX), EC 1.11.1.21, 1.11.1.6, 1.11.1.7
   Hydrogen peroxide + methanol → formaldehyde + 2 H2O  (cytosol)
   Genes: g.2212.peg.1689

Selenoamino acid metabolism
1. Cystathionine Gamma-Lyase (HMR_7137), EC 4.4.1.1
   H2O + selenomethionine ⇌ 2-Oxobutanoate + Methaneselenol + Ammonium  (cytosol)
   Genes: 548476.7.2417.peg
2. Selenophosphate Synthase (SELNPS), EC 2.7.9.3
   ATP + H2O + Selenide → AMP + phosphate + Selenophosphate  (cytosol)
   Genes: g.2212.peg.2127

Squalene and cholesterol synthesis
1. Isopentenyl-Diphosphate D-Isomerase (IPDDI), EC 5.3.3.2
   Isopentenyl diphosphate ⇌ Dimethylallyl diphosphate  (cytosol)
   Genes: g.2212.peg.956
2. Mevalonate Kinase (ATP) Cytosol (MEVK1c)
   ATP + (R)-mevalonate → (R)-5-phosphonatomevalonate(3-) + ADP + H+  (cytosol)
   Genes: g.2212.peg.1057

Lipopolysaccharide biosynthesis
1. 3-deoxy-manno-octulosonate cytidylyltransferase (KDOCT2), EC 2.7.7.38
   CTP + 3-Deoxy-D-manno-2-octulosonate → CMP-3-deoxy-D-manno-octulosonate + Diphosphate  (cytosol)
   Genes: g.2212.peg.193
2. dTDP-4-dehydrorhamnose reductase, reversible (TDPDRRr), EC 1.1.1.133
   dTDP-4-dehydro-6-deoxy-L-mannose(2-) + H+ + NADPH ⇌ dTDP-L-rhamnose + NADP+  (cytosol)
   Genes: g.2212.peg.1013 or g.2212.peg.1013

Nitrogen metabolism
1. nitric oxide dioxygenase (NODOx), EC 1.14.12.17
   NADH + 2 Nitric oxide + 2 O2 → H+ + NAD+ + 2 Nitrate  (cytosol)
   Genes: 548476.7.983_87.peg
2. nitric oxide dioxygenase (NODOy), EC 1.14.12.17
   NADPH + 2 Nitric oxide + 2 O2 → H+ + NADP+ + 2 Nitrate  (cytosol)
   Genes: 548476.7.983_87.peg

Aminophosphonate metabolism
1. phosphonoacetaldehyde hydrolase (PACTH), EC 3.11.1.1
   H2O + Phosphonoacetaldehyde → Acetaldehyde + phosphate  (cytosol)
   Genes: g.2212.peg.2527

Plant polysaccharide degradation
1. raffinose hydrolyzing enzyme (RAFH), EC 3.2.1.26
   H2O + Raffinose → D-Fructose + Melibiose  (cytosol)
   Genes: g.2212.peg.1823

Vitamin A metabolism
1. Retinol Dehydrogenase (All-Trans) (RDH1), EC 1.1.1.1, 1.1.1.105
   NAD+ + All-trans-Retinol ⇌ H+ + NADH + All-trans-Retinal  (cytosol)
   Genes: g.2212.peg.2269

Bile acid synthesis
1. Palmitoyl Coenzyme A Hydrolase (RE1834C)
   choloyl-CoA(4-) + H2O → Cholate + CoA + H+  (cytosol)
   Genes: g.2212.peg.2537 or g.2212.peg.2105
2. Alcohol Dehydrogenase Bile Acid Biosynthesis (r0739)
   NAD+ + 5beta-cholestane-3alpha,7alpha,26-triol ⇌ H+ + NADH + 3alpha,7alpha-dihydroxy-5beta-cholestan-26-al  (cytosol)
   Genes: g.2212.peg.2269

Lipoate metabolism
1. RE1944 (RE1944C), EC 2.3.1.65
   ATP + Lipoate ⇌ lipoyl-AMP(1-) + Diphosphate  (cytosol)
   Genes: g.2212.peg.2274

Others
1. Peptide-methionine thioredoxin-disulfide S-oxidoreductase (TRDOXOX)
   H2O + Peptide-L-methionine + Oxidized thioredoxin ⇌ Peptide-L-methionine (R)-S-oxide + Reduced thioredoxin  (cytosol)
   Genes: g.2212.peg.157

CoA catabolism
1. ATP:Pantothenate 4-Phosphotransferase (r0679), EC 2.7.1.33
   N-[(R)-pantothenoyl]-L-cysteinate + ATP ⇌ N-((R)-4-Phosphopantothenoyl)-L-cysteine + ADP + H+  (cytosol)
   Genes: g.2212.peg.2226